Target: Atg3
Organism: Rattus norvegicus (translated from human by orthology)
Evidence: text mining, prediction, high-throughput screens or automatic expansion of pathway diagrams; not curated as such by hand
Identifier: A0A8I6G762

Text-mined or predicted regulation:
Ptk2 acts on Atg3 [REACH; PMID 28103122]
Transcription factors without a cited paper, each regulates transcription of Atg3: A0A8I5ZMQ8, Gata2 [PAZAR, DoRothEA confidence D]; Atf3, Nfe2, Usf2 [ENCODE-proximal]; Spi1 [ARACNe-GTEx, PAZAR, DoRothEA confidence D]